A KEGG organism pathway
Organism: Tympanuchus pallidicinctus (lesser prairie-chicken) (Eukaryotes > Animals > Birds > Galliformes)
Derived from the reference map by orthology, which does not show that the pathway is active here.

## Reaction sequence 1
1. Pantothenate => D-4'-Phosphopantothenate. ATP + Pantothenate <=> ADP + D-4'-Phosphopantothenate (R03018, EC 2.7.1.33). Catalysed by type II pantothenate kinase: PANK1 (128077812), PANK2 (128080364), PANK3 (128081561).
2. D-4'-Phosphopantothenate => (R)-4'-Phosphopantothenoyl-L-cysteine. ATP + D-4'-Phosphopantothenate + L-Cysteine <=> AMP + Diphosphate + (R)-4'-Phosphopantothenoyl-L-cysteine (R04230, EC 6.3.2.51). Catalysed by phosphopantothenate---cysteine ligase (ATP): PPCS (128084859).
3. (R)-4'-Phosphopantothenoyl-L-cysteine => Pantetheine 4'-phosphate. (R)-4'-Phosphopantothenoyl-L-cysteine <=> Pantetheine 4'-phosphate + CO2 (R03269, EC 4.1.1.36). Catalysed by phosphopantothenoylcysteine decarboxylase: PPCDC (128075230).
4. Pantetheine 4'-phosphate <=> Dephospho-CoA. ATP + Pantetheine 4'-phosphate <=> Diphosphate + Dephospho-CoA (R03035, EC 2.7.7.3). Catalysed by phosphopantetheine adenylyltransferase / dephospho-CoA kinase: COASY (128089004).
5. Dephospho-CoA => CoA. ATP + Dephospho-CoA <=> ADP + CoA (R00130, EC 2.7.1.24). Catalysed by phosphopantetheine adenylyltransferase / dephospho-CoA kinase: COASY.

## Reaction sequence 2
1. Uracil <=> 5,6-Dihydrouracil. 5,6-Dihydrouracil + NADP+ <=> Uracil + NADPH + H+ (R00978, EC 1.3.1.2). Catalysed by dihydropyrimidine dehydrogenase (NADP+): DPYD (128072550).
2. 5,6-Dihydrouracil => 3-Ureidopropionate. 5,6-Dihydrouracil + H2O <=> 3-Ureidopropionate (R02269, EC 3.5.2.2). Catalysed by dihydropyrimidinase: DPYS (128091050).
3. 3-Ureidopropionate => beta-Alanine. 3-Ureidopropionate + H2O <=> beta-Alanine + CO2 + Ammonia (R00905, EC 3.5.1.6). Catalysed by beta-ureidopropionase: UPB1 (128084159).
4. New starting compound: Thymine => (R)-5,6-Dihydrothymine. (R)-5,6-Dihydrothymine + NADP+ <=> Thymine + NADPH + H+ (R01415, EC 1.3.1.2). Catalysed by dihydropyrimidine dehydrogenase (NADP+): DPYD.
5. (R)-5,6-Dihydrothymine => (R)-3-Ureidoisobutyrate. (R)-5,6-Dihydrothymine + H2O <=> (R)-3-Ureidoisobutyrate (R03055, EC 3.5.2.2). Catalysed by dihydropyrimidinase: DPYS.
6. (R)-3-Ureidoisobutyrate => (R)-3-Amino-2-methylpropanoate. (R)-3-Ureidoisobutyrate + H2O <=> (R)-3-Amino-2-methylpropanoate + CO2 + Ammonia (R04666, EC 3.5.1.6). Catalysed by beta-ureidopropionase: UPB1.

## Further reactions
- L-Valine <=> 3-Methyl-2-oxobutanoic acid. L-Valine + 2-Oxoglutarate <=> 3-Methyl-2-oxobutanoic acid + L-Glutamate (R01214, EC 2.6.1.42). Catalysed by branched-chain amino acid aminotransferase: BCAT1 (128084578).
- L-Aspartate => beta-Alanine. L-Aspartate <=> beta-Alanine + CO2 (R00489, EC 4.1.1.11). Catalysed by sulfinoalanine decarboxylase / aspartate 1-decarboxylase: GADL1 (128086892).
- 3-Aminopropanal => beta-Alanine. 3-Aminopropanal + NAD+ + H2O <=> beta-Alanine + NADH + H+ (R00904, EC 1.2.1.3). Catalysed by aldehyde dehydrogenase (NAD+): ALDH3A2 (128083716), ALDH2 (128084723).
- Pantetheine 4'-phosphate <=> Dephospho-CoA. Dephospho-CoA + H2O <=> Pantetheine 4'-phosphate + AMP (R03036, EC 3.6.1.9). Catalysed by ectonucleotide pyrophosphatase/phosphodiesterase family member 1/3: ENPP1 (128074925), ENPP3 (128074929).
- CoA + Apo-[acyl-carrier protein] => Acyl-carrier protein + Adenosine 3',5'-bisphosphate. CoA + Apo-[acyl-carrier protein] <=> Adenosine 3',5'-bisphosphate + Acyl-carrier protein (R01625, EC 2.7.8.-). Catalysed by 4'-phosphopantetheinyl transferase: AASDHPPT (128074916).
- Pantetheine => Pantetheine 4'-phosphate. ATP + Pantetheine <=> ADP + Pantetheine 4'-phosphate (R02971, EC 2.7.1.33). Catalysed by type II pantothenate kinase: PANK1, PANK2, PANK3.
- Pantetheine => Pantothenate. Pantetheine + H2O <=> Pantothenate + Cysteamine (R02973, EC 3.5.1.92). Catalysed by pantetheine hydrolase: 128089126, 128089135.
- N-((R)-Pantothenoyl)-L-cysteine => (R)-4'-Phosphopantothenoyl-L-cysteine. ATP + N-((R)-Pantothenoyl)-L-cysteine <=> ADP + (R)-4'-Phosphopantothenoyl-L-cysteine (R04391, EC 2.7.1.33). Catalysed by type II pantothenate kinase: PANK1, PANK2, PANK3.

Name of this pathway: Pantothenate and CoA biosynthesis - Tympanuchus pallidicinctus (lesser prairie-chicken)
KEGG pathway tpai00770
Class: Metabolism > Metabolism of cofactors and vitamins

## Modules complete in this genome
- Pyrimidine degradation, uracil => beta-alanine, thymine => 3-aminoisobutanoate (M00046)
- Coenzyme A biosynthesis, pantothenate => CoA (M00120)
